# Valine, leucine and isoleucine biosynthesis - Dyadobacter fanqingshengii
KEGG pathway dfq00290
Organism: Dyadobacter fanqingshengii (Prokaryotes > Bacteria > Bacteroidota > Dyadobacter)
The steps and any description are KEGG's general ones. This genome's genes are matched to them by orthology.
Class: Metabolism > Amino acid metabolism

Valine/isoleucine biosynthesis, pyruvate => valine / 2-oxobutanoate => isoleucine (module M00019, complete in this genome):
(1) Pyruvate => (S)-2-Acetolactate. (S)-2-Acetolactate + CO2 <=> 2 Pyruvate (R00226, EC 2.2.1.6). Catalysed by acetolactate synthase I/II/III large subunit: ilvB (NFI81_20195); acetolactate synthase I/III small subunit: ilvN (NFI81_20200).
(2) (S)-2-Acetolactate <=> 3-Hydroxy-3-methyl-2-oxobutanoic acid (R05071, EC 1.1.1.86). Catalysed by ketol-acid reductoisomerase: ilvC (NFI81_20205).
(3) 3-Hydroxy-3-methyl-2-oxobutanoic acid <=> (R)-2,3-Dihydroxy-3-methylbutanoate. (R)-2,3-Dihydroxy-3-methylbutanoate + NADP+ <=> 3-Hydroxy-3-methyl-2-oxobutanoic acid + NADPH + H+ (R04440, EC 1.1.1.86). Catalysed by ketol-acid reductoisomerase: ilvC.
- Alternative to steps 2-3: (S)-2-Acetolactate => (R)-2,3-Dihydroxy-3-methylbutanoate. (R)-2,3-Dihydroxy-3-methylbutanoate + NADP+ <=> (S)-2-Acetolactate + NADPH + H+ (R04439, EC 1.1.1.86). Catalysed by ketol-acid reductoisomerase: ilvC.
(4) (R)-2,3-Dihydroxy-3-methylbutanoate => 3-Methyl-2-oxobutanoic acid. (R)-2,3-Dihydroxy-3-methylbutanoate <=> 3-Methyl-2-oxobutanoic acid + H2O (R04441, EC 4.2.1.9). Catalysed by dihydroxy-acid dehydratase: ilvD (NFI81_20180).
(5) 3-Methyl-2-oxobutanoic acid => L-Valine. L-Valine + 2-Oxoglutarate <=> 3-Methyl-2-oxobutanoic acid + L-Glutamate (R01214, EC 2.6.1.42). Catalysed by branched-chain amino acid aminotransferase: NFI81_22175.
(6) New starting compound: 2-Oxobutanoate => (S)-2-Aceto-2-hydroxybutanoate. Pyruvate + 2-Oxobutanoate <=> (S)-2-Aceto-2-hydroxybutanoate + CO2 (R08648, EC 2.2.1.6). Catalysed by acetolactate synthase I/II/III large subunit: ilvB; acetolactate synthase I/III small subunit: ilvN.
(7) (S)-2-Aceto-2-hydroxybutanoate <=> (R)-3-Hydroxy-3-methyl-2-oxopentanoate (R05069, EC 1.1.1.86). Catalysed by ketol-acid reductoisomerase: ilvC.
(8) (R)-3-Hydroxy-3-methyl-2-oxopentanoate <=> (R)-2,3-Dihydroxy-3-methylpentanoate. (R)-2,3-Dihydroxy-3-methylpentanoate + NADP+ <=> (R)-3-Hydroxy-3-methyl-2-oxopentanoate + NADPH + H+ (R05068, EC 1.1.1.86). Catalysed by ketol-acid reductoisomerase: ilvC.
(9) (R)-2,3-Dihydroxy-3-methylpentanoate => (S)-3-Methyl-2-oxopentanoic acid. (R)-2,3-Dihydroxy-3-methylpentanoate <=> (S)-3-Methyl-2-oxopentanoic acid + H2O (R05070, EC 4.2.1.9). Catalysed by dihydroxy-acid dehydratase: ilvD.
(10) (S)-3-Methyl-2-oxopentanoic acid => L-Isoleucine. L-Isoleucine + 2-Oxoglutarate <=> (S)-3-Methyl-2-oxopentanoic acid + L-Glutamate (R02199, EC 2.6.1.42). Catalysed by branched-chain amino acid aminotransferase: NFI81_22175.

Isoleucine biosynthesis, pyruvate => 2-oxobutanoate (module M00535, complete in this genome):
(1) Pyruvate => (R)-2-Methylmalate. Acetyl-CoA + Pyruvate + H2O <=> (R)-2-Methylmalate + CoA (R07399, EC 2.3.3.21). Catalysed by (R)-citramalate synthase: NFI81_20240.
(2) (R)-2-Methylmalate => 2-Methylmaleate. (R)-2-Methylmalate <=> 2-Methylmaleate + H2O (R03896, EC 4.2.1.35). Catalysed by 3-isopropylmalate/(R)-2-methylmalate dehydratase large subunit: leuC (NFI81_20230); 3-isopropylmalate/(R)-2-methylmalate dehydratase small subunit: leuD (NFI81_20235).
(3) 2-Methylmaleate => D-erythro-3-Methylmalate. 2-Methylmaleate + H2O <=> D-erythro-3-Methylmalate (R03898, EC 4.2.1.35). Catalysed by 3-isopropylmalate/(R)-2-methylmalate dehydratase large subunit: leuC; 3-isopropylmalate/(R)-2-methylmalate dehydratase small subunit: leuD.
(4) D-erythro-3-Methylmalate => 2-Oxobutanoate. 2-Oxobutanoate + CO2 + NADH + H+ <=> D-erythro-3-Methylmalate + NAD+ (R00994, EC 1.1.1.85). Catalysed by 3-isopropylmalate dehydrogenase: leuB (NFI81_20245).

Leucine biosynthesis, 2-oxoisovalerate => 2-oxoisocaproate (module M00432, complete in this genome):
(1) 3-Methyl-2-oxobutanoic acid + Acetyl-CoA => alpha-Isopropylmalate. alpha-Isopropylmalate + CoA <=> Acetyl-CoA + 3-Methyl-2-oxobutanoic acid + H2O (R01213, EC 2.3.3.13). Catalysed by 2-isopropylmalate synthase: NFI81_20250.
(2) alpha-Isopropylmalate <=> (2R,3S)-3-Isopropylmalate. alpha-Isopropylmalate <=> 2-Isopropylmaleate + H2O (R03968, EC 4.2.1.33). Catalysed by 3-isopropylmalate/(R)-2-methylmalate dehydratase large subunit: leuC; 3-isopropylmalate/(R)-2-methylmalate dehydratase small subunit: leuD. Then: (2R,3S)-3-Isopropylmalate <=> 2-Isopropylmaleate + H2O (R04001, EC 4.2.1.33). Catalysed by 3-isopropylmalate/(R)-2-methylmalate dehydratase large subunit: leuC; 3-isopropylmalate/(R)-2-methylmalate dehydratase small subunit: leuD.
(3) (2R,3S)-3-Isopropylmalate => 4-Methyl-2-oxopentanoate. (2R,3S)-3-Isopropylmalate + NAD+ <=> (2S)-2-Isopropyl-3-oxosuccinate + NADH + H+ (R04426, EC 1.1.1.85). Catalysed by 3-isopropylmalate dehydrogenase: leuB. Then: 4-Methyl-2-oxopentanoate + CO2 <=> (2S)-2-Isopropyl-3-oxosuccinate (R01652). Non-enzymatic.

Further reactions:
- L-Threonine => 2-Oxobutanoate. L-Threonine <=> 2-Oxobutanoate + Ammonia (R00996, EC 4.3.1.19). Catalysed by threonine dehydratase: ilvA (NFI81_20210).
- 3-Methyl-2-oxobutanoic acid <=> L-Valine. L-Valine + Pyruvate <=> 3-Methyl-2-oxobutanoic acid + L-Alanine (R01215, EC 2.6.1.66). Catalysed by alanine-synthesizing transaminase: NFI81_24880.
- L-Leucine <=> 4-Methyl-2-oxopentanoate. L-Leucine + 2-Oxoglutarate <=> 4-Methyl-2-oxopentanoate + L-Glutamate (R01090, EC 2.6.1.42). Catalysed by branched-chain amino acid aminotransferase: NFI81_22175.

Modules complete in this genome:
- Valine/isoleucine biosynthesis, pyruvate => valine / 2-oxobutanoate => isoleucine (M00019)
- Isoleucine biosynthesis, pyruvate => 2-oxobutanoate (M00535)
- Isoleucine biosynthesis, threonine => 2-oxobutanoate => isoleucine (M00570)
- Leucine biosynthesis, 2-oxoisovalerate => 2-oxoisocaproate (M00432)
